FMN biosynthesis in Vibrio alginolyticus NBRC 15630 = ATCC 17749

Class: Cofactor biosynthesis. Proteins placed by automatic annotation (unreviewed entries).

Sub-pathway: FMN from riboflavin (ATP route)
Step 1 of 1: riboflavin kinase (EC 2.7.1.26); FAD synthase (EC 2.7.7.2). Genes: N646_2684 (A0A2I3CF16)
  riboflavin + ATP = FMN + ADP + H(+) [RHEA:14357]
  FMN + ATP + H(+) = FAD + diphosphate [RHEA:17237]
